A KEGG organism pathway
Organism: Legionella israelensis (Prokaryotes > Bacteria > other Gammaproteobacteria > Legionella)
Derived from the reference map by orthology, which does not show that the pathway is active here.

[Reaction sequence 1 (genes listed for only part of it)]
(1) UDP-N-acetyl-alpha-D-glucosamine => UDP-3-O-(3-hydroxytetradecanoyl)-N-acetylglucosamine. (3R)-3-Hydroxytetradecanoyl-[acyl-carrier protein] + UDP-N-acetyl-alpha-D-glucosamine <=> Acyl-carrier protein + UDP-3-O-(3-hydroxytetradecanoyl)-N-acetylglucosamine (R04567, EC 2.3.1.129). Catalysed by UDP-N-acetylglucosamine acyltransferase: lpxA (E4T55_05205).
(2) UDP-3-O-(3-hydroxytetradecanoyl)-N-acetylglucosamine => UDP-3-O-(3-hydroxytetradecanoyl)-D-glucosamine. UDP-3-O-(3-hydroxytetradecanoyl)-N-acetylglucosamine + H2O <=> UDP-3-O-(3-hydroxytetradecanoyl)-D-glucosamine + Acetate (R04587, EC 3.5.1.108). Catalysed by UDP-3-O-[3-hydroxymyristoyl] N-acetylglucosamine deacetylase: E4T55_04790.
(3) UDP-3-O-(3-hydroxytetradecanoyl)-D-glucosamine => UDP-2,3-bis(3-hydroxytetradecanoyl)glucosamine. UDP-3-O-(3-hydroxytetradecanoyl)-D-glucosamine + (3R)-3-Hydroxytetradecanoyl-[acyl-carrier protein] <=> UDP-2,3-bis(3-hydroxytetradecanoyl)glucosamine + Acyl-carrier protein (R04550, EC 2.3.1.191). Catalysed by UDP-3-O-[3-hydroxymyristoyl] glucosamine N-acyltransferase: lpxD (E4T55_05215), lpxD (E4T55_06625).
(4) UDP-2,3-bis(3-hydroxytetradecanoyl)glucosamine => Lipid X. UDP-2,3-bis(3-hydroxytetradecanoyl)glucosamine + H2O <=> UMP + Lipid X (R04549, EC 3.6.1.54). Catalysed by UDP-2,3-diacylglucosamine hydrolase: E4T55_00825.
(5) UDP-2,3-bis(3-hydroxytetradecanoyl)glucosamine + Lipid X => Lipid A disaccharide. UDP-2,3-bis(3-hydroxytetradecanoyl)glucosamine + Lipid X <=> UDP + Lipid A disaccharide (R04606, EC 2.4.1.182). Catalysed by lipid-A-disaccharide synthase: E4T55_00100.
(6) Lipid A disaccharide => 2,3,2'3'-Tetrakis(3-hydroxytetradecanoyl)-D-glucosaminyl-1,6-beta-D-glucosamine 1,4'-bisphosphate. ATP + Lipid A disaccharide <=> ADP + 2,3,2'3'-Tetrakis(3-hydroxytetradecanoyl)-D-glucosaminyl-1,6-beta-D-glucosamine 1,4'-bisphosphate (R04657, EC 2.7.1.130). Catalysed by tetraacyldisaccharide 4'-kinase: E4T55_02505.
(7) 2,3,2'3'-Tetrakis(3-hydroxytetradecanoyl)-D-glucosaminyl-1,6-beta-D-glucosamine 1,4'-bisphosphate => 3-Deoxy-D-manno-octulosonyl-lipid IV(A). 2,3,2'3'-Tetrakis(3-hydroxytetradecanoyl)-D-glucosaminyl-1,6-beta-D-glucosamine 1,4'-bisphosphate + CMP-3-deoxy-D-manno-octulosonate <=> 3-Deoxy-D-manno-octulosonyl-lipid IV(A) + CMP (R04658, EC 2.4.99.12). Catalysed by 3-deoxy-D-manno-octulosonic-acid transferase: E4T55_03120.
(8) 3-Deoxy-D-manno-octulosonyl-lipid IV(A) => KDO2-lipid IVA. 3-Deoxy-D-manno-octulosonyl-lipid IV(A) + CMP-3-deoxy-D-manno-octulosonate <=> KDO2-lipid IVA + CMP (R05074, EC 2.4.99.13). Catalysed by 3-deoxy-D-manno-octulosonic-acid transferase: E4T55_03120.
(9) KDO2-lipid IVA => Lauroyl-KDO2-lipid IV(A). Reaction R05146. No gene is listed for this step.
(10) Lauroyl-KDO2-lipid IV(A) => KDO2-lipid A. Reaction R05075. No gene is listed for this step.

[Further reactions]
* Lipid IIA => Lipid IIB. Palmitoylphosphatidylcholine + Lipid IIA <=> 2-Acyl-sn-glycero-3-phosphocholine + Lipid IIB (R12206, EC 2.3.1.251). Catalysed by lipid IVA palmitoyltransferase: pagP (E4T55_06725).
* 2,3,2'3'-Tetrakis(3-hydroxytetradecanoyl)-D-glucosaminyl-1,6-beta-D-glucosamine 1,4'-bisphosphate => Lipid IVB. Palmitoylphosphatidylcholine + 2,3,2'3'-Tetrakis(3-hydroxytetradecanoyl)-D-glucosaminyl-1,6-beta-D-glucosamine 1,4'-bisphosphate <=> 2-Acyl-sn-glycero-3-phosphocholine + Lipid IVB (R12187, EC 2.3.1.251). Catalysed by lipid IVA palmitoyltransferase: pagP.
* Deacyl-lipid IVA => Deacyl-lipid IVB. Palmitoylphosphatidylcholine + Deacyl-lipid IVA <=> 2-Acyl-sn-glycero-3-phosphocholine + Deacyl-lipid IVB (R12200, EC 2.3.1.251). Catalysed by lipid IVA palmitoyltransferase: pagP.
* KDO2-lipid A => C16-KDO2-lipid A. Palmitoylphosphatidylcholine + KDO2-lipid A <=> 2-Acyl-sn-glycero-3-phosphocholine + C16-KDO2-lipid A (R12211, EC 2.3.1.251). Catalysed by lipid IVA palmitoyltransferase: pagP.
* 3-Deoxy-D-manno-octulosonyl-lipid IV(A) + CMP-3-deoxy-D-manno-octulosonate <=> Di[3-deoxy-D-manno-octulosonyl]-lipid IV(A) + CMP (R06285, EC 2.4.99.13). Catalysed by 3-deoxy-D-manno-octulosonic-acid transferase: E4T55_03120.

[Other genes on the map]
* E4T55_06185: lipid

Name of this pathway: Lipopolysaccharide biosynthesis - Legionella israelensis
KEGG pathway lib00540
Class: Metabolism > Glycan biosynthesis and metabolism
